RNA processing > RNA surveillance > mRNA deadenylation-dependent decay > mRNA decapping complex
Sorghum bicolor, MapMan bin assignment (PLAZA 5.0)

Identifier: 16.4.2.2
Parent bin: RNA processing > RNA surveillance > mRNA deadenylation-dependent decay
Child terms with annotated genes: RNA processing > RNA surveillance > mRNA deadenylation-dependent decay > mRNA decapping complex > regulatory component DCP1 (4); RNA processing > RNA surveillance > mRNA deadenylation-dependent decay > mRNA decapping complex > hydrolase component DCP2 (1); RNA processing > RNA surveillance > mRNA deadenylation-dependent decay > mRNA decapping complex > scaffold component VCS (1)

RNA processing > RNA surveillance > mRNA deadenylation-dependent decay > mRNA decapping complex > regulatory component DCP1 (4):
LOC110429749 LOC8080187 LOC8081821 Sobic.005G041150

RNA processing > RNA surveillance > mRNA deadenylation-dependent decay > mRNA decapping complex > hydrolase component DCP2 (1):
LOC8065107

RNA processing > RNA surveillance > mRNA deadenylation-dependent decay > mRNA decapping complex > scaffold component VCS (1):
- LOC8071761 (enhancer of mRNA-decapping protein 4)
